A KEGG organism pathway
Organism: Salicibibacter cibarius (Prokaryotes > Bacteria > Bacilli > Salicibibacter)
Derived from the reference map by orthology, which does not show that the pathway is active here.

Interactions and regulation (reference wiring, genes placed by orthology):
Key: -> activation, -| inhibition, => induced expression, =| repressed expression, --- binding, -+- dissociation, ..> indirect effect, -/- lost interaction, ... state change.
Orthophosphate is linked to HUG15_17905 [phoR] (relation type not given)
HUG15_17905 [phoR] -> HUG15_17910 [phoB1] (phosphorylation)
HUG15_08625 [cssS] -> HUG15_08620 [cssR] (phosphorylation)
HUG15_08620 [cssR] => HUG15_11365 [degP]
HUG15_21590 [degS] -> HUG15_21530 [degU]/HUG15_21585 [degU]/HUG15_21765 [degU] (phosphorylation)
Potassium cation -> HUG15_03895 [kdpD]
HUG15_18770 [desK] -> HUG15_18775 [desR] (phosphorylation)
HUG15_18775 [desR] => HUG15_18765 [FAD6]
walK -> HUG15_22485 [vicR] (phosphorylation)
HUG15_10685 [resD]/HUG15_02070 [resD] => HUG15_15150 [COX15]
HUG15_03490 [nreC] => HUG15_03495 [nreA]; HUG15_03490 [nreC]
the complex of HUG15_16865 [cheA] + HUG15_18685 [mcp]/HUG15_01315 [mcp]/HUG15_08720 [mcp] + HUG15_16860 [cheW] -> HUG15_12905 [cheY]; HUG15_12020 [cheV] (phosphorylation)
HUG15_10915 [cheR] -> HUG15_18685 [mcp]/HUG15_01315 [mcp]/HUG15_08720 [mcp] (methylation)
HUG15_20105 [arlS] -> HUG15_20100 [arlR] (phosphorylation)
Magnesium cation/Citrate is linked to HUG15_03750 [citS] (relation type not given)
HUG15_03750 [citS] -> HUG15_03745 [citT] (phosphorylation)
HUG15_15685 [lytS] -> HUG15_15680 [lytT] (phosphorylation)
flgM -| HUG15_12860 [fliA]

Genes:
HUG15_17905: PAS domain-containing protein [K07636; EC 2.7.13.3]
HUG15_17910: response regulator transcription factor [K07658]
HUG15_17940: phosphate ABC transporter substrate-binding protein [K02040]
HUG15_08625: HAMP domain-containing histidine kinase [K07650; EC 2.7.13.3]
HUG15_08620: response regulator transcription factor [K07770]
HUG15_11365: trypsin-like peptidase domain-containing protein [K04771; EC 3.4.21.107]
HUG15_05990: flagellin [K02406]
HUG15_12860: FliA/WhiG family RNA polymerase sigma factor [K02405]
motP (HUG15_18380): flagellar motor protein MotP [K02556]
HUG15_03895: universal stress protein UspA [K07646; EC 2.7.13.3]
HUG15_13830: tripartite tricarboxylate transporter permease [K07793]
HUG15_20450: tripartite tricarboxylate transporter permease [K07793]
HUG15_20890: tripartite tricarboxylate transporter permease [K07793]
HUG15_21015: tripartite tricarboxylate transporter permease [K07793]
HUG15_03335: tripartite tricarboxylate transporter permease [K07793]
HUG15_03730: tripartite tricarboxylate transporter permease [K07793]
HUG15_12340: tripartite tricarboxylate transporter permease [K07793]
HUG15_13835: tripartite tricarboxylate transporter TctB family protein [K07794]
HUG15_20455: tripartite tricarboxylate transporter TctB family protein [K07794]
HUG15_20895: tripartite tricarboxylate transporter TctB family protein [K07794]
HUG15_20460: tripartite tricarboxylate transporter substrate binding protein [K07795]
HUG15_12345: hypothetical protein [K07795]
HUG15_10685: response regulator transcription factor [K07775]
HUG15_02070: response regulator transcription factor [K07775]
HUG15_15150: heme A synthase [K02259; EC 1.17.99.9]
walK (HUG15_22480): cell wall metabolism sensor histidine kinase WalK [K07652; EC 2.7.13.3]
HUG15_22485: response regulator transcription factor [K07668]
dnaA (HUG15_00005): chromosomal replication initiator protein DnaA [K02313]
HUG15_19005: M15 family metallopeptidase [K07260; EC 3.4.17.14]
HUG15_20105: HAMP domain-containing histidine kinase [K18940; EC 2.7.13.3]
HUG15_20100: response regulator transcription factor [K18941]
HUG15_11245: kinase [K06347]
HUG15_22085: response regulator [K02490]
spo0A (HUG15_10415): sporulation transcription factor Spo0A [K07699]
HUG15_13400: CoA ester lyase [K01644; EC 4.1.3.34]
HUG15_03750: sensor histidine kinase [K11637; EC 2.7.13.3]
HUG15_03745: response regulator [K11638]
HUG15_18070: NAD-dependent malic enzyme [K00027; EC 1.1.1.38]
HUG15_15685: histidine kinase [K07704; EC 2.7.13.3]
HUG15_15680: response regulator transcription factor [K07705]
csrA (HUG15_21535): carbon storage regulator CsrA [K03563]
HUG15_21590: sensor histidine kinase [K07777; EC 2.7.13.3]
HUG15_21530: response regulator transcription factor [K07692]
HUG15_21585: response regulator transcription factor [K07692]
HUG15_21765: response regulator transcription factor [K07692]
HUG15_18770: sensor histidine kinase [K07778; EC 2.7.13.3]
HUG15_18775: response regulator transcription factor [K07693]
HUG15_18765: fatty acid desaturase [K10255; EC 1.14.19.23, 1.14.19.45]
HUG15_08705: hypothetical protein [K11622]
HUG15_03490: response regulator transcription factor [K07696]
HUG15_03495: GAF domain-containing protein [K10851]
glnA (HUG15_12530): type I glutamate--ammonia ligase [K01915; EC 6.3.1.2]
HUG15_01445: 3-oxoacid CoA-transferase subunit B [K01035; EC 2.8.3.8, 2.8.3.9]
HUG15_13040: thiolase family protein [K00626; EC 2.3.1.9]
HUG15_13150: thiolase family protein [K00626; EC 2.3.1.9]
HUG15_13215: acetyl-CoA acetyltransferase [K00626; EC 2.3.1.9]
HUG15_14185: thiolase family protein [K00626; EC 2.3.1.9]
HUG15_18815: thiolase family protein [K00626; EC 2.3.1.9]
HUG15_20650: thiolase family protein [K00626; EC 2.3.1.9]
HUG15_22115: acetyl-CoA C-acetyltransferase [K00626; EC 2.3.1.9]
HUG15_11940: thiolase family protein [K00626; EC 2.3.1.9]
rpoN (HUG15_21275): RNA polymerase factor sigma-54 [K03092]
HUG15_10915: protein-glutamate O-methyltransferase CheR [K00575; EC 2.1.1.80]
HUG15_18685: hypothetical protein [K03406]
HUG15_01315: methyl-accepting chemotaxis protein [K03406]
HUG15_08720: HAMP domain-containing protein [K03406]
HUG15_16860: chemotaxis protein CheW [K03408]
HUG15_16865: chemotaxis protein CheA [K03407; EC 2.7.13.3]
HUG15_12905: response regulator [K03413]
HUG15_12020: purine-binding chemotaxis protein CheW [K03415]
HUG15_03180: TRAP transporter substrate-binding protein [K11688]
HUG15_03185: TRAP transporter small permease [K11689]
HUG15_20825: TRAP transporter large permease [K11690]
HUG15_03190: TRAP transporter large permease [K11690]
glsA (HUG15_15175): glutaminase A [K01425; EC 3.5.1.2]
HUG15_14605: cytochrome ubiquinol oxidase subunit I [K00425; EC 7.1.1.7]
HUG15_14610: cytochrome d ubiquinol oxidase subunit II [K00426; EC 7.1.1.7]
HUG15_10505: low molecular weight phosphotyrosine protein phosphatase [K25307; EC 3.1.3.48]
flgM (HUG15_21560): flagellar biosynthesis anti-sigma factor FlgM [K02398]

The pathway described above: Two-component system - Salicibibacter cibarius
KEGG pathway scia02020
Class: Environmental Information Processing > Signal transduction

Two-component signal transduction systems enable bacteria to sense, respond, and adapt to changes in their environment or in their intracellular state. Each two-component system consists of a sensor protein-histidine kinase (HK) and a response regulator (RR). In the prototypical two-component pathway, the sensor HK phosphorylates its own conserved His residue in response to a signal(s) in the environment. Subsequently, the phosphoryl group of HK is transferred onto a specific Asp residue on the RR. The activated RR can then effect changes in cellular physiology, often by regulating gene expression. Two-component pathways thus often enable cells to sense and respond to stimuli by inducing changes in transcription.
